Organism: Bradyrhizobium uaiense. Proteins placed by automatic annotation (unreviewed entries).

Sub-pathway: L-kynurenine from L-tryptophan
Step 1 of 2: tryptophan 2,3-dioxygenase (EC 1.13.11.11). Genes: kynA (FNJ47_04790, A0A6P1B9M5)
  L-tryptophan + O2 = N-formyl-L-kynurenine [RHEA:24536]

Pathway: L-tryptophan degradation via kynurenine pathway (amino-acid degradation) in Bradyrhizobium uaiense.
